A KEGG organism pathway
Organism: Streptomyces griseochromogenes (Prokaryotes > Bacteria > Actinomycetota > Streptomyces)
Derived from the reference map by orthology, which does not show that the pathway is active here.

## Genes
- AVL59_34845: proteasome ATPase [K13527]
- AVL59_34820: proteasome subunit alpha [K03432; EC 3.4.25.1]
- AVL59_17965: proteasome subunit beta [K03433; EC 3.4.25.1]
- AVL59_34825: proteasome subunit beta [K03433; EC 3.4.25.1]

Name of this pathway: Proteasome - Streptomyces griseochromogenes
KEGG pathway sgs03050
Class: Genetic Information Processing > Folding, sorting and degradation
